Urea cycle in Aspergillus clavatus NRRL 1

Class: Nitrogen metabolism. Proteins placed by automatic annotation (unreviewed entries).

Sub-pathway: L-ornithine and urea from L-arginine
Step 1 of 1: arginase (EC 3.5.3.1). Genes: ACLA_039330 (A1CKP4)
  L-arginine + H2O = urea + L-ornithine [RHEA:20569]
